Organism: Solanum lycopersicum
Source: MapMan bin assignment (MapMan store resource 539)

Subgroup 1 (4):
Solyc12g044760, Solyc07g021170, LOC101260693, LOC101260457

Subgroup 2 (2):
- LOC101264448 (hydroxyproline O-galactosyltransferase HPGT3)
- LOC543789 (beta 1,3-glycosyltransferase-like protein I)

Subgroup 3 (4):
- LOC101247727 (hydroxyproline O-galactosyltransferase GALT6)
- LOC101250361 (hydroxyproline O-galactosyltransferase GALT2)
- LOC101264614 (hydroxyproline O-galactosyltransferase GALT6)
- Solyc05g006680

MapMan bin: Protein modification > glycosylation > O-linked glycosylation > hydroxyproline O-linked glycosylation
Identifier: 18.1.2.1
Parent bin: Protein modification > glycosylation > O-linked glycosylation
Child terms with annotated genes: Protein modification > glycosylation > O-linked glycosylation > hydroxyproline O-linked glycosylation > hydroxyproline-O-arabinosyltransferase (HPAT) (4); Protein modification > glycosylation > O-linked glycosylation > hydroxyproline O-linked glycosylation > hydroxyproline-O-galactosyltransferase (HPGT) (2); Protein modification > glycosylation > O-linked glycosylation > hydroxyproline O-linked glycosylation > hydroxyproline-O-galactosyltransferase (GALT) (4)
